Organism: Hirsutella minnesotensis 3608. Proteins placed by automatic annotation (unreviewed entries).

Member: tRNA (guanine(46)-N(7))-methyltransferase (EC 2.1.1.33). Genes: TRM8 (HIM_05967, A0A0F7ZZQ2)
  guanosine(46) in tRNA + S-adenosyl-L-methionine = N(7)-methylguanosine(46) in tRNA + S-adenosyl-L-homocysteine [RHEA:42708]
Other members. Genes: HIM_04047 (A0A0F7ZLV5)

Pathway: N(7)-methylguanine-tRNA biosynthesis (trna modification) in Hirsutella minnesotensis 3608.
